MapMan bin: Multi-process regulation > ppGpp (hyperphosphorylated guanylate) signalling > ppGpp synthetase (CRSH)
Species: Cenchrus purpureus
Database: MapMan bin assignment (PLAZA 5.0)
Identifier: 27.13.1
Parent bin: Multi-process regulation > ppGpp (hyperphosphorylated guanylate) signalling

Genes assigned to this bin (2):
- GWHGAORA000825
- GWHGAORA064507
